Organism: Rattus norvegicus (translated from human by orthology)
Evidence: text mining, prediction, high-throughput screens or automatic expansion of pathway diagrams; not curated as such by hand

Text-mined or predicted regulation:
- Transcription factors without a cited paper, each regulates transcription of [this gene product]: A0A8I5ZMQ8, A6IHU9, Egr1, Esr1, Foxa1, Gata2, Gata3, Mitf [PAZAR, DoRothEA confidence D]

Target: Slc13a1
Identifier: Q07782
Protein name: Solute carrier family 13 member 1